Organism: Enterococcus hirae ATCC 9790. Proteins placed by automatic annotation (unreviewed entries).

Sub-pathway: chorismate from D-erythrose 4-phosphate and phosphoenolpyruvate
Step 2 of 7: 3-dehydroquinate synthase (EC 4.2.3.4). Genes: aroB (EHR_02980, I6SVZ1)
  7-phospho-2-dehydro-3-deoxy-D-arabino-heptonate = 3-dehydroquinate + phosphate [RHEA:21968]
Step 3 of 7: 3-dehydroquinate dehydratase (EC 4.2.1.10). Genes: aroD (EHR_09730, I6T7R1)
  3-dehydroquinate = 3-dehydroshikimate + H2O [RHEA:21096]
Step 4 of 7: shikimate dehydrogenase (NADP(+)) (EC 1.1.1.25); quinate/shikimate dehydrogenase [NAD(P)(+)] (EC 1.1.1.282); quinate/shikimate dehydrogenase (NAD(+)) (EC 1.1.1.24). Genes: aroE (EHR_12010, I6T8W4)
  shikimate + NADP(+) = 3-dehydroshikimate + NADPH + H(+) [RHEA:17737]
  shikimate + NAD(+) = 3-dehydroshikimate + NADH + H(+) [RHEA:17741]
  L-quinate + NAD(+) = 3-dehydroquinate + NADH + H(+) [RHEA:22364]
Step 5 of 7: shikimate kinase (EC 2.7.1.71). Genes: aroK (EHR_02955, I6SVY7)
  shikimate + ATP = 3-phosphoshikimate + ADP + H(+) [RHEA:13121]
Step 6 of 7: 3-phosphoshikimate 1-carboxyvinyltransferase (EC 2.5.1.19). Genes: aroA (EHR_02960, I6SAG7)
  3-phosphoshikimate + phosphoenolpyruvate = 5-O-(1-carboxyvinyl)-3-phosphoshikimate + phosphate [RHEA:21256]
Step 7 of 7: chorismate synthase (EC 4.2.3.5). Genes: aroC (EHR_02975, I6T4K4)
  5-O-(1-carboxyvinyl)-3-phosphoshikimate = chorismate + phosphate [RHEA:21020]

Pathway: chorismate biosynthesis (metabolic intermediate biosynthesis) in Enterococcus hirae ATCC 9790.
